Carbohydrate-active enzymes of one genome, by CAZy family (locus or protein name [GenBank protein]).
Glycoside Hydrolases (GH) in 12 proteins; GlycosylTransferases (GT) in 1 proteins; Carbohydrate Esterases (CE) in 3 proteins

GH1
  mflW37_6600 [AGY41727.1]
  mflW37_4500 [AGY41517.1]
  mflW37_6580 [AGY41725.1]
  mflW37_0370 [AGY41104.1]
  mflW37_0090 [AGY41076.1]
  mflW37_0110 [AGY41078.1]
  mflW37_0140 [AGY41081.1]
  mflW37_3180 [AGY41385.1]
GH13
  mflW37_5280 [AGY41595.1]
GH18
  mflW37_3650 [AGY41432.1]
GH32
  mflW37_5430 [AGY41610.1]
  mflW37_5550 [AGY41622.1]
GTnc
  mflW37_6150 [AGY41682.1]
CE4
  mflW37_6050 [AGY41672.1]
CE9
  mflW37_7200 [AGY41787.1]
  mflW37_6900 (fragment) [AGY41757.1]

This is Mesoplasma florum W37.